Organism: Ectothiorhodospira haloalkaliphila. Proteins placed by automatic annotation (unreviewed entries).

Member: glucose-1-phosphate adenylyltransferase (EC 2.7.7.27). Genes: glgC (M911_08175, W8KHA4)
  alpha-D-glucose 1-phosphate + ATP + H(+) = ADP-alpha-D-glucose + diphosphate [RHEA:12120]
Member: starch synthase (EC 2.4.1.21). Genes: glgA (M911_03675, W8KN33)
  [(1->4)-alpha-D-glucosyl](n) + ADP-alpha-D-glucose = [(1->4)-alpha-D-glucosyl](n+1) + ADP + H(+) [RHEA:18189]
Other members. Genes: glgB (M911_08170, W8KJ21)

Pathway: glycogen biosynthesis (glycan biosynthesis) in Ectothiorhodospira haloalkaliphila.
